MapMan bin: Cellular respiration > oxidative phosphorylation > ATP synthase complex > peripheral MF1 subcomplex > subunit epsilon
Species: Zostera marina
Database: MapMan bin assignment (PLAZA 5.0)
Identifier: 2.4.6.2.6
Parent bin: Cellular respiration > oxidative phosphorylation > ATP synthase complex > peripheral MF1 subcomplex

Genes assigned to this bin (2):
- Zosma02g15470
- Zosma06g03320
